D-alanine biosynthesis in Brachybacterium endophyticum

Class: Amino-acid biosynthesis. Proteins placed by automatic annotation (unreviewed entries).

Sub-pathway: D-alanine from L-alanine
Step 1 of 1: alanine racemase (EC 5.1.1.1). Genes: alr (DEO23_04345, A0A2U2RPP7)
  L-alanine = D-alanine [RHEA:20249]
